D-ribose degradation in Streptomyces argyrophylli

Class: Carbohydrate metabolism. Proteins placed by automatic annotation (unreviewed entries).

Sub-pathway: D-ribose 5-phosphate from beta-D-ribopyranose
Step 1 of 2: D-ribose pyranase (EC 5.4.99.62). Genes: rbsD (HKX69_22040, A0A6M4PQ90)
  beta-D-ribopyranose = beta-D-ribofuranose [RHEA:25432]
Step 2 of 2: ribokinase (EC 2.7.1.15). Genes: rbsK (HKX69_22045, A0A6M4PML1), rbsK (HKX69_25815, A0A6M4PNM8)
  D-ribose + ATP = D-ribose 5-phosphate + ADP + H(+) [RHEA:13697]
